Arginine and proline metabolism - Hymenobacter sediminicola
KEGG pathway hsk00330
Organism: Hymenobacter sediminicola (Prokaryotes > Bacteria > Bacteroidota > Hymenobacter)
Genes are placed on KEGG's reference pathway by orthology. The organism may not use every step.
Only part of this genome's gene assignments is listed here.
Class: Metabolism > Amino acid metabolism

Proline degradation, proline => glutamate (module M00970, complete in this genome):
(1) L-Proline => (S)-1-Pyrroline-5-carboxylate. L-Proline + Quinone <=> (S)-1-Pyrroline-5-carboxylate + Hydroquinone (R01253, EC 1.5.5.2). Catalysed by proline dehydrogenase: H4317_14710.
(2) (S)-1-Pyrroline-5-carboxylate <=> L-Glutamate 5-semialdehyde. L-Glutamate 5-semialdehyde <=> (S)-1-Pyrroline-5-carboxylate + H2O (R03314). Non-enzymatic.
(3) L-Glutamate 5-semialdehyde => L-Glutamate. L-Glutamate 5-semialdehyde + NADP+ + H2O <=> L-Glutamate + NADPH + H+ (R13148, EC 1.2.1.88). Catalysed by 1-pyrroline-5-carboxylate dehydrogenase: pruA (H4317_16400).

Polyamine biosynthesis, arginine => agmatine => putrescine => spermidine (module M00133, partly present):
(1) L-Arginine => Agmatine. L-Arginine <=> Agmatine + CO2 (R00566, EC 4.1.1.19). Catalysed by arginine decarboxylase: H4317_06390.
(2) Agmatine => Putrescine. Agmatine + H2O <=> Putrescine + Urea (R01157, EC 3.5.3.11). Catalysed by agmatinase: H4317_10835.
(3) New starting compound: S-Adenosyl-L-methionine => S-Adenosylmethioninamine. Reaction R00178.
(4) S-Adenosylmethioninamine + Putrescine => Spermidine. Reaction R01920.

Further reactions:
  N4-Acetylaminobutanal => 4-Acetamidobutanoate. N4-Acetylaminobutanal + NAD+ + H2O <=> 4-Acetamidobutanoate + NADH + H+ (R05050, EC 1.2.1.3). Catalysed by aldehyde dehydrogenase (NAD+): H4317_02070.
  L-Ornithine <=> L-Glutamate 5-semialdehyde. L-Ornithine + 2-Oxoglutarate <=> L-Glutamate 5-semialdehyde + L-Glutamate (R00667, EC 2.6.1.13). Catalysed by ornithine--oxo-acid transaminase: rocD (H4317_01495).
  L-Arginine => L-Ornithine. L-Arginine + H2O <=> L-Ornithine + Urea (R00551, EC 3.5.3.1). Catalysed by arginase: rocF (H4317_06395).
  4-Guanidinobutanamide => 4-Guanidinobutanoate. 4-Guanidinobutanamide + H2O <=> 4-Guanidinobutanoate + Ammonia (R03180, EC 3.5.1.4). Catalysed by amidase: H4317_06840.
  4-Aminobutyraldehyde => 4-Aminobutanoate. 4-Aminobutyraldehyde + NADP+ + H2O <=> 4-Aminobutanoate + NADPH + H+ (R01986, EC 1.2.1.3). Catalysed by aldehyde dehydrogenase (NAD+): H4317_02070.
  4-Aminobutyraldehyde => 4-Aminobutanoate. 4-Aminobutyraldehyde + NAD+ + H2O <=> 4-Aminobutanoate + NADH + H+ (R02549, EC 1.2.1.3). Catalysed by aldehyde dehydrogenase (NAD+): H4317_02070.
  Putrescine => N-Acetylputrescine. Acetyl-CoA + Putrescine <=> CoA + N-Acetylputrescine (R01154, EC 2.3.1.57). Catalysed by diamine N-acetyltransferase: H4317_03695.
  Creatinine => N-Methylhydantoin. Creatinine + H2O <=> N-Methylhydantoin + Ammonia (R02922, EC 3.5.4.21). Catalysed by cytosine/creatinine deaminase: H4317_08400.
  L-Glutamate 5-semialdehyde => L-Glutamate. L-Glutamate 5-semialdehyde + NAD+ + H2O <=> L-Glutamate + NADH + H+ (R00245, EC 1.2.1.88). Catalysed by 1-pyrroline-5-carboxylate dehydrogenase: pruA.
  (S)-1-Pyrroline-5-carboxylate => L-Glutamate. (S)-1-Pyrroline-5-carboxylate + NAD+ + 2 H2O <=> L-Glutamate + NADH + H+ (R00707, EC 1.2.1.88). Catalysed by 1-pyrroline-5-carboxylate dehydrogenase: pruA.
  L-4-Hydroxyglutamate semialdehyde => L-erythro-4-Hydroxyglutamate. L-erythro-4-Hydroxyglutamate + NADH + H+ <=> L-4-Hydroxyglutamate semialdehyde + NAD+ + H2O (R05051, EC 1.2.1.88). Catalysed by 1-pyrroline-5-carboxylate dehydrogenase: pruA.
  L-erythro-4-Hydroxyglutamate => (4R)-4-Hydroxy-2-oxoglutarate. L-erythro-4-Hydroxyglutamate + 2-Oxoglutarate <=> (4R)-4-Hydroxy-2-oxoglutarate + L-Glutamate (R05052, EC 2.6.1.1). Catalysed by aspartate aminotransferase: H4317_07210, H4317_10370, H4317_14140, H4317_16085.
  L-1-Pyrroline-3-hydroxy-5-carboxylate => L-erythro-4-Hydroxyglutamate. L-1-Pyrroline-3-hydroxy-5-carboxylate + NAD+ + 2 H2O <=> L-erythro-4-Hydroxyglutamate + NADH + H+ (R04444, EC 1.2.1.88). Catalysed by 1-pyrroline-5-carboxylate dehydrogenase: pruA.
  L-1-Pyrroline-3-hydroxy-5-carboxylate => L-erythro-4-Hydroxyglutamate. L-1-Pyrroline-3-hydroxy-5-carboxylate + NADP+ + 2 H2O <=> L-erythro-4-Hydroxyglutamate + NADPH + H+ (R04445, EC 1.2.1.88). Catalysed by 1-pyrroline-5-carboxylate dehydrogenase: pruA.
  Peptide => L-Proline. Peptide + H2O <=> L-Proline + Peptide (R00135, EC 3.4.11.5). Catalysed by proline iminopeptidase: H4317_06665, H4317_12015, H4317_12875, H4317_14770.

Modules complete in this genome:
  Proline degradation, proline => glutamate (M00970)
